Organism: Mus musculus
Source: Rat Genome Database Pathway Ontology annotations
Evidence codes: ISO sequence orthology

Genes annotated directly: ISO from SMPDB (21):
Col1a1, F10, F11, F12, F13a1, F13b, F2, F3, F5, F7, F8, F9, Fga, Fgb, Fgg, Ggcx, Klkb1, Plat, Plg, Serpinc1, Vkorc1

Pathway: heparin pharmacodynamics pathway
The pathway of heparin-target interaction and of the biochemical or physiological responses to drug. Heparin is a naturally occurring anticoagulant that binds to and activates the thrombin inhibitor antithrombin III (AT). Genetic variations can cause differences in the response of the organism to the drug.
Identifier: PW:0002329
Parent terms: is a heparin drug pathway
